Glutathione metabolism - Edwardsiella tarda
KEGG pathway etd00480
Organism: Edwardsiella tarda (Prokaryotes > Bacteria > Enterobacteria > Edwardsiella)
Genes are placed on KEGG's reference pathway by orthology. The organism may not use every step.
Class: Metabolism > Metabolism of other amino acids

[Glutathione biosynthesis, glutamate => glutathione (module M00118, complete in this genome)]
1) L-Glutamate => gamma-L-Glutamyl-L-cysteine. ATP + L-Glutamate + L-Cysteine <=> ADP + Orthophosphate + gamma-L-Glutamyl-L-cysteine (R00894, EC 6.3.2.2). Catalysed by glutamate---cysteine ligase: ETAF_2591.
2) gamma-L-Glutamyl-L-cysteine => Glutathione. ATP + gamma-L-Glutamyl-L-cysteine + Glycine <=> ADP + Orthophosphate + Glutathione (R00497, EC 6.3.2.3). Catalysed by glutathione synthase: ETAF_0241.

[Further reactions]
- NADPH + Glutathione disulfide => NADP+ + Glutathione. 2 Glutathione + NADP+ <=> Glutathione disulfide + NADPH + H+ (R00115, EC 1.8.1.7). Catalysed by glutathione reductase (NADPH): ETAF_3052.
- Cys-Gly => Glycine + L-Cysteine. Cys-Gly + H2O <=> L-Cysteine + Glycine (R00899, EC 3.4.11.1, 3.4.11.2, 3.4.11.23, 3.4.13.-). Catalysed by leucyl aminopeptidase: pepA (ETAF_2794); aminopeptidase N: ETAF_1153; dipeptidase D: ETAF_0734; PepB aminopeptidase: ETAF_2547.
- Spermidine + Glutathione => Glutathionylspermidine. ATP + Glutathione + Spermidine <=> ADP + Orthophosphate + Glutathionylspermidine (R01917, EC 6.3.1.8). Catalysed by glutathionylspermidine amidase/synthetase: ETAF_2424.
- Glutathionylspermidine => Spermidine + Glutathione. Glutathionylspermidine + H2O <=> Glutathione + Spermidine (R01918, EC 3.5.1.78). Catalysed by glutathionylspermidine amidase/synthetase: ETAF_2424.
- RX + Glutathione => R-S-Glutathione. RX + Glutathione <=> Halide + R-S-Glutathione (R03522, EC 2.5.1.18). Catalysed by glutathione S-transferase: ETAF_1529, ETAF_2173.
- R-S-Cysteinylglycine => S-Substituted L-cysteine + Glycine. R-S-Cysteinylglycine + H2O <=> S-Substituted L-cysteine + Glycine (R04951, EC 3.4.11.1, 3.4.11.2, 3.4.11.23, 3.4.13.-). Catalysed by leucyl aminopeptidase: pepA; aminopeptidase N: ETAF_1153; dipeptidase D: ETAF_0734; PepB aminopeptidase: ETAF_2547.
- Glutathione => Glutathione disulfide. 2 Glutathione + ROOH <=> Glutathione disulfide + H2O + ROH (R12578, EC 1.11.1.27). Catalysed by glutathione-dependent peroxiredoxin: ETAF_3139.
- NADP+ => NADPH. Isocitrate + NADP+ <=> 2-Oxoglutarate + CO2 + NADPH + H+ (R00267, EC 1.1.1.42). Catalysed by isocitrate dehydrogenase: ETAF_1849.
- NADP+ => NADPH. 6-Phospho-D-gluconate + NADP+ <=> D-Ribulose 5-phosphate + CO2 + NADPH + H+ (R01528, EC 1.1.1.44). Catalysed by 6-phosphogluconate dehydrogenase: ETAF_1126.
- NADP+ => NADPH. beta-D-Glucose 6-phosphate + NADP+ <=> D-Glucono-1,5-lactone 6-phosphate + NADPH + H+ (R02736, EC 1.1.1.363, 1.1.1.49). Catalysed by glucose-6-phosphate 1-dehydrogenase: ETAF_1344.
- L-Ornithine => Putrescine. L-Ornithine <=> Putrescine + CO2 (R00670, EC 4.1.1.17). Catalysed by ornithine decarboxylase: ETAF_3340, speF (ETAF_3339).

[Compounds on the reference map, across all species]
NADPH; NADP+; Acetyl-CoA; L-Glutamate; Glycine; Glutathione; Ascorbate; L-Ornithine; L-Cysteine; Glutathione disulfide; Putrescine; L-Amino acid; Spermidine; gamma-L-Glutamyl-L-cysteine; Spermine; RX; Cys-Gly; Cadaverine; 5-Oxoproline; Trypanothione; R-S-Glutathione; Trypanothione disulfide; Bis-gamma-glutamylcystine; (5-L-Glutamyl)-L-amino acid; Dehydroascorbate; S-Substituted L-cysteine; S-Substituted N-acetyl-L-cysteine; R-S-Cysteinylglycine; Glutathionylspermidine; Glutathionylspermine; Bis(glutathionyl)spermine; Bis(glutathionyl)spermine disulfide; Aminopropylcadaverine; Glutathionylaminopropylcadaverine; Homotrypanothione; Homotrypanothione disulfide; Tryparedoxin; Tryparedoxin disulfide

[Modules complete in this genome]
- Glutathione biosynthesis, glutamate => glutathione (M00118)

[Related pathways]
- Arginine biosynthesis; Alanine, aspartate and glutamate metabolism; Cysteine and methionine metabolism; Taurine and hypotaurine metabolism; Cyanoamino acid metabolism
